Formaldehyde degradation in Shewanella atlantica

Class: One-carbon metabolism. Proteins placed by automatic annotation (unreviewed entries).

Sub-pathway: formate from formaldehyde (glutathione route)
Step 1 of 3: S-(hydroxymethyl)glutathione synthase (EC 4.4.1.22). Genes: gfa (EKG39_16240, A0A431W436)
  S-(hydroxymethyl)glutathione = glutathione + formaldehyde [RHEA:22488]
